Organism: Trochodendron aralioides
Source: MapMan bin assignment (PLAZA 5.0)

Gamma-lyase (2):
TAR374G0899, TAR375G0147

MapMan bin: Amino acid metabolism > degradation > methionine
Identifier: 4.2.9
Parent bin: Amino acid metabolism > degradation
Child terms with annotated genes: Amino acid metabolism > degradation > methionine > methionine gamma-lyase (2)
